One subsystem of ecModel_batch (Yeast-Species-GEMs, ec_Lachancea_thermotolerans_GEM), a genome-scale metabolic model of Lachancea thermotolerans: 116 reactions and 19 genes.

1. acetyl-CoA C-acyltransferase (palmitoyl-CoA), EC 2.3.1.16
   3-oxooctadecanoyl-CoA + CoA → acetyl-CoA + palmitoyl-CoA  (peroxisome)
   Genes: POT1

2. carnitine O-acetyltransferase, EC 2.3.1.7
   (R)-carnitine + acetyl-CoA → CoA + O-acetylcarnitine  (peroxisome)
   Genes: CAT2

3. acyl-CoA oxidase (hexadecanoyl-CoA), EC 1.3.3.6
   oxygen + palmitoyl-CoA → hexadec-2-enoyl-CoA + hydrogen peroxide  (peroxisome)
   Genes: POX1

4. fatty-acid--CoA ligase (hexadecanoate) (reversible), EC 6.2.1.3
   AMP + diphosphate + palmitoyl-CoA → ATP + CoA + palmitate  (peroxisome)
   Genes: FAA2

5. fatty-acid--CoA ligase (hexadecanoate), EC 6.2.1.3
   ATP + CoA + palmitate → AMP + diphosphate + palmitoyl-CoA  (peroxisome)
   Genes: FAA2

6. acetyl-CoA C-acyltransferase (tetracosanoyl-CoA), EC 2.3.1.16
   3-oxohexacosanoyl-CoA + CoA → acetyl-CoA + tetracosanoyl-CoA  (peroxisome)
   Genes: POT1

7. acyl-CoA oxidase (tetracosanoyl-CoA), EC 1.3.3.6
   oxygen + tetracosanoyl-CoA → hydrogen peroxide + trans-tetracos-2-enoyl-CoA  (peroxisome)
   Genes: POX1

8. acetyl-CoA C-acyltransferase (myristoyl-CoA), EC 2.3.1.16
   3-oxopalmitoyl-CoA + CoA → acetyl-CoA + myristoyl-CoA  (peroxisome)
   Genes: POT1

9. acyl-CoA oxidase (tetradecanoyl-CoA), EC 1.3.3.6
   myristoyl-CoA + oxygen → hydrogen peroxide + trans-tetradec-2-enoyl-CoA  (peroxisome)
   Genes: POX1

10. fatty-acid--CoA ligase (tetradecanoate) (reversible), EC 6.2.1.3
   AMP + diphosphate + myristoyl-CoA → ATP + CoA + myristate  (peroxisome)
   Genes: FAA2

11. fatty-acid--CoA ligase (tetradecanoate), EC 6.2.1.3
   ATP + CoA + myristate → AMP + diphosphate + myristoyl-CoA  (peroxisome)
   Genes: FAA2

12. acetyl-CoA C-acyltransferase (lauroyl-CoA), EC 2.3.1.16
   3-oxotetradecanoyl-CoA + CoA → acetyl-CoA + lauroyl-CoA  (peroxisome)
   Genes: POT1

13. acyl-CoA oxidase (dodecanoyl-CoA), EC 1.3.3.6
   lauroyl-CoA + oxygen → hydrogen peroxide + trans-dodec-2-enoyl-CoA  (peroxisome)
   Genes: POX1

14. fatty-acid--CoA ligase (dodecanoate) (reversible), EC 6.2.1.3
   AMP + diphosphate + lauroyl-CoA → ATP + CoA + laurate  (peroxisome)
   Genes: FAA2

15. fatty-acid--CoA ligase (dodecanoate), EC 6.2.1.3
   ATP + CoA + laurate → AMP + diphosphate + lauroyl-CoA  (peroxisome)
   Genes: FAA2

16. acetyl-CoA C-acyltransferase (octanoyl-CoA), EC 2.3.1.16
   3-oxodecanoyl-CoA + CoA → acetyl-CoA + octanoyl-CoA  (peroxisome)
   Genes: POT1

17. acyl-CoA oxidase (octanoyl-CoA), EC 1.3.3.6
   octanoyl-CoA + oxygen → hydrogen peroxide + trans-oct-2-enoyl-CoA  (peroxisome)
   Genes: POX1

18. fatty-acid--CoA ligase (octanoate) (reversible), EC 6.2.1.3
   AMP + diphosphate + octanoyl-CoA → ATP + CoA + octanoate  (peroxisome)
   Genes: FAA2

19. fatty-acid--CoA ligase (octanoate), EC 6.2.1.3
   ATP + CoA + octanoate → AMP + diphosphate + octanoyl-CoA  (peroxisome)
   Genes: FAA2

20. acetyl-CoA C-acyltransferase (decanoyl-CoA), EC 2.3.1.16
   3-oxolauroyl-CoA + CoA → acetyl-CoA + decanoyl-CoA  (peroxisome)
   Genes: POT1

21. acyl-CoA oxidase (decanoyl-CoA), EC 1.3.3.6
   decanoyl-CoA + oxygen → hydrogen peroxide + trans-dec-2-enoyl-CoA  (peroxisome)
   Genes: POX1

22. fatty-acid--CoA ligase (decanoate) (reversible), EC 6.2.1.3
   AMP + decanoyl-CoA + diphosphate → ATP + CoA + decanoate  (peroxisome)
   Genes: FAA2

23. fatty-acid--CoA ligase (decanoate), EC 6.2.1.3
   ATP + CoA + decanoate → AMP + decanoyl-CoA + diphosphate  (peroxisome)
   Genes: FAA2

24. alanine glyoxylate aminotransferase, EC 2.6.1.44
   glyoxylate + L-alanine → L-glycine + pyruvate  (cytoplasm)
   Genes: AGX1

25. carnitine O-acetyltransferase, EC 2.3.1.7
   CoA + O-acetylcarnitine → (R)-carnitine + acetyl-CoA  (mitochondrion)
   Genes: CAT2

26. NAD diphosphatase, EC 3.6.1.22
   H2O + NAD → AMP + 2 H+ + NMN  (peroxisome)
   Genes: NPY1

27. acetyl-CoA C-acyltransferase (acetyl-CoA), EC 2.3.1.16
   CoA + acetoacetyl-CoA → 2 acetyl-CoA  (peroxisome)
   Genes: POT1

28. acetyl-CoA C-acyltransferase (butanoyl-CoA), EC 2.3.1.16
   CoA + 3-oxohexanoyl-CoA → acetyl-CoA + butanoyl-CoA  (peroxisome)
   Genes: POT1

29. acyl-CoA oxidase (butanoyl-CoA), EC 1.3.3.6
   oxygen + butanoyl-CoA → hydrogen peroxide + but-2-enoyl-CoA  (peroxisome)
   Genes: POX1

30. acetyl-CoA C-acyltransferase (hexanoyl-CoA), EC 2.3.1.16
   CoA + 3-oxooctanoyl-CoA → acetyl-CoA + hexanoyl-CoA  (peroxisome)
   Genes: POT1

31. acyl-CoA oxidase (hexanoyl-CoA), EC 1.3.3.6
   oxygen + hexanoyl-CoA → hydrogen peroxide + trans-hex-2-enoyl-CoA  (peroxisome)
   Genes: POX1

32. acetyl-CoA C-acyltransferase (stearoyl-CoA), EC 2.3.1.16
   CoA + 3-oxoicosanoyl-CoA → acetyl-CoA + stearoyl-CoA  (peroxisome)
   Genes: POT1

33. acyl-CoA oxidase (octadecanoyl-CoA), EC 1.3.3.6
   oxygen + stearoyl-CoA → hydrogen peroxide + trans-octadec-2-enoyl-CoA  (peroxisome)
   Genes: POX1

34. fatty-acid--CoA ligase (octadecanoate), peroxisome (reversible), EC 6.2.1.3
   AMP + diphosphate + stearoyl-CoA → ATP + CoA + stearate  (peroxisome)
   Genes: FAA2

35. fatty-acid--CoA ligase (octadecanoate), peroxisome, EC 6.2.1.3
   ATP + CoA + stearate → AMP + diphosphate + stearoyl-CoA  (peroxisome)
   Genes: FAA2

36. acetyl-CoA C-acyltransferase (icosanoyl-CoA), EC 2.3.1.16
   CoA + 3-oxodocosanoyl-CoA → acetyl-CoA + icosanoyl-CoA  (peroxisome)
   Genes: POT1

37. acyl-CoA oxidase (icosanoyl-CoA), EC 1.3.3.6
   oxygen + icosanoyl-CoA → hydrogen peroxide + trans-icos-2-enoyl-CoA  (peroxisome)
   Genes: POX1

38. acetyl-CoA C-acyltransferase (docosanoyl-CoA), EC 2.3.1.16
   CoA + 3-oxotetracosanoyl-CoA → acetyl-CoA + docosanoyl-CoA  (peroxisome)
   Genes: POT1

39. acyl-CoA oxidase (docosanoyl-CoA), EC 1.3.3.6
   oxygen + docosanoyl-CoA → hydrogen peroxide + trans-docos-2-enoyl-CoA  (peroxisome)
   Genes: POX1

40. acetyl-CoA C-acyltransferase (cis-tetradec-7-enoyl-CoA), EC 2.3.1.16
   CoA + 3-oxo-cis-hexadec-9-enoyl-CoA → acetyl-CoA + cis-tetradec-7-enoyl-CoA  (peroxisome)
   Genes: POT1

41. acyl-CoA oxidase (cis-tetradec-7-enoyl-CoA), EC 1.3.3.6
   oxygen + cis-tetradec-7-enoyl-CoA → hydrogen peroxide + trans-2,cis-7-tetradecadienoyl-CoA  (peroxisome)
   Genes: POX1

42. acetyl-CoA C-acyltransferase (cis-dodec-5-enoyl-CoA), EC 2.3.1.16
   CoA + 3-oxo-cis-tetradec-7-enoyl-CoA → acetyl-CoA + cis-dodec-5-enoyl-CoA  (peroxisome)
   Genes: POT1

43. acyl-CoA oxidase (cis-dodec-5-enoyl-CoA), EC 1.3.3.6
   oxygen + cis-dodec-5-enoyl-CoA → hydrogen peroxide + trans-2,cis-5-dodecadienoyl-CoA  (peroxisome)
   Genes: POX1

44. delta3,delta2-enoyl-CoA isomerase (trans-2,cis-5-dodecadienoyl-CoA), EC 5.3.3.8
   trans-2,cis-5-dodecadienoyl-CoA → trans-3,cis-5-dodecadienoyl-CoA  (peroxisome)
   Genes: ECI1

45. acetyl-CoA C-acyltransferase (cis-dec-3-enoyl-CoA), EC 2.3.1.16
   CoA + 3-oxo-cis-dodec-5-enoyl-CoA → acetyl-CoA + cis-dec-3-enoyl-CoA  (peroxisome)
   Genes: POT1

46. delta3,delta2-enoyl-CoA isomerase (cis-dec-3-enoyl-CoA), EC 5.3.3.8
   cis-dec-3-enoyl-CoA → trans-dec-2-enoyl-CoA  (peroxisome)
   Genes: ECI1

47. acetyl-CoA C-acyltransferase (cis-hexadec-7-enoyl-CoA), EC 2.3.1.16
   CoA + 3-oxo-cis-octadec-9-enoyl-CoA → acetyl-CoA + cis-hexadec-7-enoyl-CoA  (peroxisome)
   Genes: POT1

48. acyl-CoA oxidase (cis-hexadec-7-enoyl-CoA), EC 1.3.3.6
   oxygen + cis-hexadec-7-enoyl-CoA → hydrogen peroxide + trans-2,cis-7-hexadecadienoyl-CoA  (peroxisome)
   Genes: POX1

49. acetyl-CoA C-acyltransferase (cis-tetradec-5-enoyl-CoA), EC 2.3.1.16
   CoA + 3-oxo-cis-hexadec-7-enoyl-CoA → acetyl-CoA + cis-tetradec-5-enoyl-CoA  (peroxisome)
   Genes: POT1

50. acyl-CoA oxidase (cis-tetradec-5-enoyl-CoA), EC 1.3.3.6
   oxygen + cis-tetradec-5-enoyl-CoA → hydrogen peroxide + trans-2,cis-5-tetradecadienoyl-CoA  (peroxisome)
   Genes: POX1

51. delta3,delta2-enoyl-CoA isomerase (trans-2,cis-5-tetradecadienoyl-CoA), EC 5.3.3.8
   trans-2,cis-5-tetradecadienoyl-CoA → trans-3,cis-5-tetradecadienoyl-CoA  (peroxisome)
   Genes: ECI1

52. acetyl-CoA C-acyltransferase (cis-dodec-3-enoyl-CoA), EC 2.3.1.16
   CoA + 3-oxo-cis-tetradec-5-enoyl-CoA → acetyl-CoA + cis-dodec-3-enoyl-CoA  (peroxisome)
   Genes: POT1

53. delta3,delta2-enoyl-CoA isomerase (cis-dodec-3-enoyl-CoA), EC 5.3.3.8
   cis-dodec-3-enoyl-CoA → trans-dodec-2-enoyl-CoA  (peroxisome)
   Genes: ECI1

54. 2,4-dienoyl-CoA reductase (trans-2,trans-4-dodecadienoyl-CoA), EC 1.3.1.34
   H+ + NADPH + trans-2,trans-4-dodecadienoyl-CoA → NADP(+) + trans-dodec-3-enoyl-CoA  (peroxisome)
   Genes: SPS19

55. isocitrate dehydrogenase (NADP+), peroxisomal, EC 1.1.1.42
   isocitrate + NADP(+) → 2-oxoglutarate + CO2 + NADPH  (peroxisome)
   Genes: IDP3

56. delta3,delta2-enoyl-CoA isomerase (trans-dodec-3-enoyl-CoA), EC 5.3.3.8
   trans-dodec-3-enoyl-CoA → trans-dodec-2-enoyl-CoA  (peroxisome)
   Genes: ECI1

57. 2,4-dienoyl-CoA reductase (trans-2,trans-4-tetradecadienoyl-CoA), EC 1.3.1.34
   H+ + NADPH + trans-2,trans-4-tetradecadienoyl-CoA → NADP(+) + trans-tetradec-3-enoyl-CoA  (peroxisome)
   Genes: SPS19

58. delta3,delta2-enoyl-CoA isomerase (trans-tetradec-3-enoyl-CoA), EC 5.3.3.8
   trans-tetradec-3-enoyl-CoA → trans-tetradec-2-enoyl-CoA  (peroxisome)
   Genes: ECI1

59. fatty acyl-CoA transport via ABC system (C12:0)
   ATP [cytoplasm] + H2O [cytoplasm] + lauroyl-CoA [cytoplasm] → ADP [cytoplasm] + H+ [cytoplasm] + lauroyl-CoA [peroxisome] + phosphate [cytoplasm]
   Genes: PXA2 and PXA1

60. fatty acyl-CoA transport via ABC system (C14:0)
   ATP [cytoplasm] + H2O [cytoplasm] + myristoyl-CoA [cytoplasm] → ADP [cytoplasm] + H+ [cytoplasm] + myristoyl-CoA [peroxisome] + phosphate [cytoplasm]
   Genes: PXA2 and PXA1

61. fatty acyl-CoA transport via ABC system (C16:0)
   ATP [cytoplasm] + H2O [cytoplasm] + palmitoyl-CoA [cytoplasm] → ADP [cytoplasm] + H+ [cytoplasm] + palmitoyl-CoA [peroxisome] + phosphate [cytoplasm]
   Genes: PXA2 and PXA1

62. fatty acyl-CoA transport via ABC system (C16:1)
   ATP [cytoplasm] + H2O [cytoplasm] + palmitoleoyl-CoA(4-) [cytoplasm] → ADP [cytoplasm] + H+ [cytoplasm] + phosphate [cytoplasm] + palmitoleoyl-CoA(4-) [peroxisome]
   Genes: PXA2 and PXA1

63. acyl-CoA oxidase (palmitoleoyl-CoA), EC 1.3.3.6
   oxygen + palmitoleoyl-CoA(4-) → hydrogen peroxide + trans-2,cis-9-hexadecadienoyl-CoA  (peroxisome)
   Genes: POX1

64. fatty-acid--CoA ligase (hexadecenoate), peroxisome (reversible), EC 6.2.1.3
   AMP + diphosphate + palmitoleoyl-CoA(4-) → ATP + CoA + palmitoleate  (peroxisome)
   Genes: FAA2

65. fatty-acid--CoA ligase (hexadecenoate), peroxisome, EC 6.2.1.3
   ATP + CoA + palmitoleate → AMP + diphosphate + palmitoleoyl-CoA(4-)  (peroxisome)
   Genes: FAA2

66. fatty acyl-CoA transport via ABC system (C18:0)
   ATP [cytoplasm] + H2O [cytoplasm] + stearoyl-CoA [cytoplasm] → ADP [cytoplasm] + H+ [cytoplasm] + phosphate [cytoplasm] + stearoyl-CoA [peroxisome]
   Genes: PXA2 and PXA1

67. fatty acyl-CoA transport via ABC system (C18:1)
   ATP [cytoplasm] + H2O [cytoplasm] + oleoyl-CoA [cytoplasm] → ADP [cytoplasm] + H+ [cytoplasm] + oleoyl-CoA [peroxisome] + phosphate [cytoplasm]
   Genes: PXA2 and PXA1

68. acyl-CoA oxidase (oleoyl-CoA), EC 1.3.3.6
   oleoyl-CoA + oxygen → hydrogen peroxide + trans-2,cis-9-octadecadienoyl-CoA  (peroxisome)
   Genes: POX1

69. fatty-acid--CoA ligase (octadecenoate), peroxisome (reversible), EC 6.2.1.3
   AMP + diphosphate + oleoyl-CoA → ATP + CoA + oleate  (peroxisome)
   Genes: FAA2

70. fatty-acid--CoA ligase (octadecenoate), peroxisome, EC 6.2.1.3
   ATP + CoA + oleate → AMP + diphosphate + oleoyl-CoA  (peroxisome)
   Genes: FAA2

71. fatty acyl-CoA transport via ABC system (C20:0)
   ATP [cytoplasm] + H2O [cytoplasm] + icosanoyl-CoA [cytoplasm] → ADP [cytoplasm] + H+ [cytoplasm] + phosphate [cytoplasm] + icosanoyl-CoA [peroxisome]
   Genes: PXA2 and PXA1

72. fatty acyl-CoA transport via ABC system (C22:0)
   ATP [cytoplasm] + H2O [cytoplasm] + docosanoyl-CoA [cytoplasm] → ADP [cytoplasm] + H+ [cytoplasm] + phosphate [cytoplasm] + docosanoyl-CoA [peroxisome]
   Genes: PXA2 and PXA1

73. fatty acyl-CoA transport via ABC system (C24:0)
   ATP [cytoplasm] + H2O [cytoplasm] + tetracosanoyl-CoA [cytoplasm] → ADP [cytoplasm] + H+ [cytoplasm] + phosphate [cytoplasm] + tetracosanoyl-CoA [peroxisome]
   Genes: PXA2 and PXA1

74. fatty acyl-CoA transport via ABC system (C26:0)
   ATP [cytoplasm] + H2O [cytoplasm] + hexacosanoyl-CoA [cytoplasm] → ADP [cytoplasm] + H+ [cytoplasm] + hexacosanoyl-CoA [peroxisome] + phosphate [cytoplasm]
   Genes: PXA2 and PXA1

75. acyl-CoA oxidase (hexacosanoyl-CoA), EC 1.3.3.6
   hexacosanoyl-CoA + oxygen → hydrogen peroxide + trans-hexacos-2-enoyl-CoA  (peroxisome)
   Genes: POX1

76. catalase (No1)
   2 hydrogen peroxide + 3.268e-10 prot_C5DLD8 → 2 H2O + oxygen  (cytoplasm)
   Genes: CTT1

77. catalase (No1)
   2 hydrogen peroxide [peroxisome] + 1.2346e-07 prot_C5DID4 [cytoplasm] → 2 H2O [peroxisome] + oxygen [peroxisome]
   Genes: CTA1

78. mevalonate kinase (atp) (No1)
   (R)-mevalonate + ATP + 1.2684e-05 prot_C5DF50 → (R)-5-phosphomevalonic acid + ADP + H+  (cytoplasm)
   Genes: ERG12

79. mevalonate kinase (ctp) (No1)
   (R)-mevalonate + CTP + 1.2684e-05 prot_C5DF50 → (R)-5-phosphomevalonic acid + CDP + H+  (cytoplasm)
   Genes: ERG12

80. mevalonate kinase (gtp) (No1)
   (R)-mevalonate + GTP + 1.2684e-05 prot_C5DF50 → (R)-5-phosphomevalonic acid + GDP + H+  (cytoplasm)
   Genes: ERG12

81. mevalonate kinase (UTP) (No1)
   (R)-mevalonate + UTP + 1.2684e-05 prot_C5DF50 → (R)-5-phosphomevalonic acid + H+ + UDP  (cytoplasm)
   Genes: ERG12

82. isocitrate dehydrogenase (No1)
   isocitrate [mitochondrion] + NADP(+) [mitochondrion] + 4.7646e-06 prot_C5E3B7 [cytoplasm] → 2-oxoglutarate [mitochondrion] + CO2 [mitochondrion] + NADPH [mitochondrion]
   Genes: IDP1

83. isocitrate dehydrogenase (NADP), EC 1.1.1.42
   isocitrate + NADP(+) → 2-oxoglutarate + CO2 + NADPH  (cytoplasm)
   Genes: IDP2

84. isocitrate dehydrogenase (NADP) (reversible), EC 1.1.1.42
   2-oxoglutarate + CO2 + NADPH → isocitrate + NADP(+)  (cytoplasm)
   Genes: IDP2

85. fatty-acid--CoA ligase (dodecanoate), ER membrane, EC 6.2.1.3
   CoA + ATP + laurate → lauroyl-CoA + AMP + diphosphate  (endoplasmic reticulum membrane)
   Genes: FAA1

86. fatty-acid--CoA ligase (dodecanoate), ER membrane (reversible), EC 6.2.1.3
   lauroyl-CoA + AMP + diphosphate → CoA + ATP + laurate  (endoplasmic reticulum membrane)
   Genes: FAA1

87. fatty-acid--CoA ligase (tetradecanoate), ER membrane, EC 6.2.1.3
   CoA + ATP + myristate → myristoyl-CoA + AMP + diphosphate  (endoplasmic reticulum membrane)
   Genes: FAA4 or FAA1

88. fatty-acid--CoA ligase (tetradecanoate), ER membrane (reversible), EC 6.2.1.3
   myristoyl-CoA + AMP + diphosphate → CoA + ATP + myristate  (endoplasmic reticulum membrane)
   Genes: FAA4 or FAA1

89. fatty-acid--CoA ligase (hexadecanoate), ER membrane, EC 6.2.1.3
   CoA + ATP + palmitate → palmitoyl-CoA + AMP + diphosphate  (endoplasmic reticulum membrane)
   Genes: FAA4 or FAA1

90. fatty-acid--CoA ligase (hexadecanoate), ER membrane (reversible), EC 6.2.1.3
   palmitoyl-CoA + AMP + diphosphate → CoA + ATP + palmitate  (endoplasmic reticulum membrane)
   Genes: FAA4 or FAA1

91. fatty-acid--CoA ligase (hexadecenoate), ER membrane, EC 6.2.1.3
   CoA + ATP + palmitoleate → palmitoleoyl-CoA(4-) + AMP + diphosphate  (endoplasmic reticulum membrane)
   Genes: FAA4 or FAA1

92. fatty-acid--CoA ligase (hexadecenoate), ER membrane (reversible), EC 6.2.1.3
   palmitoleoyl-CoA(4-) + AMP + diphosphate → CoA + ATP + palmitoleate  (endoplasmic reticulum membrane)
   Genes: FAA4 or FAA1

93. fatty-acid--CoA ligase (octadecanoate), ER membrane, EC 6.2.1.3
   CoA + ATP + stearate → stearoyl-CoA + AMP + diphosphate  (endoplasmic reticulum membrane)
   Genes: FAA4 or FAA1

94. fatty-acid--CoA ligase (octadecanoate), ER membrane (reversible), EC 6.2.1.3
   stearoyl-CoA + AMP + diphosphate → CoA + ATP + stearate  (endoplasmic reticulum membrane)
   Genes: FAA4 or FAA1

95. fatty-acid--CoA ligase (octadecenoate), ER membrane, EC 6.2.1.3
   CoA + ATP + oleate → oleoyl-CoA + AMP + diphosphate  (endoplasmic reticulum membrane)
   Genes: FAA4 or FAA1

96. fatty-acid--CoA ligase (octadecenoate), ER membrane (reversible), EC 6.2.1.3
   oleoyl-CoA + AMP + diphosphate → CoA + ATP + oleate  (endoplasmic reticulum membrane)
   Genes: FAA4 or FAA1

97. fatty-acid--CoA ligase (dodecanoate), lipid particle, EC 6.2.1.3
   CoA + ATP + laurate → diphosphate + AMP + lauroyl-CoA  (lipid particle)
   Genes: FAA1

98. fatty-acid--CoA ligase (dodecanoate), lipid particle (reversible), EC 6.2.1.3
   diphosphate + AMP + lauroyl-CoA → CoA + ATP + laurate  (lipid particle)
   Genes: FAA1

99. fatty-acid--CoA ligase (tetradecanoate), lipid particle, EC 6.2.1.3
   CoA + ATP + myristate → diphosphate + AMP + myristoyl-CoA  (lipid particle)
   Genes: FAA4 or FAA1

100. fatty-acid--CoA ligase (tetradecanoate), lipid particle (reversible), EC 6.2.1.3
   diphosphate + AMP + myristoyl-CoA → CoA + ATP + myristate  (lipid particle)
   Genes: FAA4 or FAA1

101. fatty-acid--CoA ligase (hexadecanoate), lipid particle, EC 6.2.1.3
   CoA + ATP + palmitate → diphosphate + AMP + palmitoyl-CoA  (lipid particle)
   Genes: FAA4 or FAA1

102. fatty-acid--CoA ligase (hexadecanoate), lipid particle (reversible), EC 6.2.1.3
   diphosphate + AMP + palmitoyl-CoA → CoA + ATP + palmitate  (lipid particle)
   Genes: FAA4 or FAA1

103. fatty-acid--CoA ligase (hexadecenoate), lipid particle, EC 6.2.1.3
   CoA + ATP + palmitoleate → diphosphate + AMP + palmitoleoyl-CoA(4-)  (lipid particle)
   Genes: FAA4 or FAA1

104. fatty-acid--CoA ligase (hexadecenoate), lipid particle (reversible), EC 6.2.1.3
   diphosphate + AMP + palmitoleoyl-CoA(4-) → CoA + ATP + palmitoleate  (lipid particle)
   Genes: FAA4 or FAA1

105. fatty-acid--CoA ligase (octadecanoate), lipid particle, EC 6.2.1.3
   CoA + ATP + stearate → diphosphate + AMP + stearoyl-CoA  (lipid particle)
   Genes: FAA4 or FAA1

106. fatty-acid--CoA ligase (octadecanoate), lipid particle (reversible), EC 6.2.1.3
   diphosphate + AMP + stearoyl-CoA → CoA + ATP + stearate  (lipid particle)
   Genes: FAA4 or FAA1

107. fatty-acid--CoA ligase (octadecenoate), lipid particle, EC 6.2.1.3
   CoA + ATP + oleate → diphosphate + AMP + oleoyl-CoA  (lipid particle)
   Genes: FAA4 or FAA1

108. fatty-acid--CoA ligase (octadecenoate), lipid particle (reversible), EC 6.2.1.3
   diphosphate + AMP + oleoyl-CoA → CoA + ATP + oleate  (lipid particle)
   Genes: FAA4 or FAA1

109. fatty-acid--CoA ligase (arachidate), cell envelope, EC 6.2.1.3
   ATP + CoA + arachidate → AMP + diphosphate + icosanoyl-CoA  (cell envelope)
   Genes: FAA3

110. fatty-acid--CoA ligase (arachidate), cell envelope (reversible), EC 6.2.1.3
   AMP + diphosphate + icosanoyl-CoA → ATP + CoA + arachidate  (cell envelope)
   Genes: FAA3

111. fatty-acid--CoA ligase (behenate), cell envelope, EC 6.2.1.3
   ATP + CoA + behenate → AMP + diphosphate + docosanoyl-CoA  (cell envelope)
   Genes: FAA3

112. fatty-acid--CoA ligase (behenate), cell envelope (reversible), EC 6.2.1.3
   AMP + diphosphate + docosanoyl-CoA → ATP + CoA + behenate  (cell envelope)
   Genes: FAA3

113. fatty-acid--CoA ligase (lignoceric acid), cell envelope, EC 6.2.1.3
   ATP + CoA + lignoceric acid → AMP + diphosphate + tetracosanoyl-CoA  (cell envelope)
   Genes: FAA3

114. fatty-acid--CoA ligase (lignoceric acid), cell envelope (reversible), EC 6.2.1.3
   AMP + diphosphate + tetracosanoyl-CoA → ATP + CoA + lignoceric acid  (cell envelope)
   Genes: FAA3

115. fatty-acid--CoA ligase (cerotic acid), cell envelope, EC 6.2.1.3
   ATP + CoA + cerotic acid → AMP + diphosphate + hexacosanoyl-CoA  (cell envelope)
   Genes: FAA3

116. fatty-acid--CoA ligase (cerotic acid), cell envelope (reversible), EC 6.2.1.3
   AMP + diphosphate + hexacosanoyl-CoA → ATP + CoA + cerotic acid  (cell envelope)
   Genes: FAA3

Genes: POT1, POX1, AGX1, CAT2, FAA2, IDP2, IDP3, NPY1, FAA1, FAA4, FAA3, ECI1, SPS19, PXA2, PXA1, CTT1, CTA1, ERG12, IDP1

Subsystem: Peroxisome